Organism: Porphyromonas gulae. Proteins placed by automatic annotation (unreviewed entries).

Member: UDP-glucose 4-epimerase (EC 5.1.3.2). Genes: HR15_09795 (A0A0A2E6Y2)
  UDP-alpha-D-glucose = UDP-alpha-D-galactose [RHEA:22168]

Pathway: galactose metabolism (carbohydrate metabolism) in Porphyromonas gulae.
